Methane metabolism in Ignicoccus hospitalis KIN4/I
Subsystem of KBase model GCF_000017945.1, a genome-scale metabolic model of Ignicoccus hospitalis KIN4/I. It holds 3 reactions and 2 genes.
The model file names no subsystems; reactions are grouped by the subsystem or pathway that their identifiers have in BiGG, VMH, KEGG or MetaCyc, so a group may be only a fragment of its pathway.

reaction | equation | compartment | EC | gene rule | PMID
rxn00549_c0: D-Fructose-1,6-bisphosphate 1-phosphohydrolase | H2O + D-fructose-1,6-bisphosphate <=> Phosphate + D-fructose-6-phosphate | cytosol | 3.1.3.11 | fbp | -
rxn03644_c0: D-arabino-hex-3-ulose-6-phosphate isomerase | D-arabino-6-Phospho-hex-3-ulose <=> D-fructose-6-phosphate | cytosol | 5.3.1.27 | hxlB | -
rxn00786_c0: D-fructose-1,6-bisphosphate D-glyceraldehyde-3-phosphate-lyase (glycerone-phosphate-forming) | D-fructose-1,6-bisphosphate => Glycerone-phosphate + Glyceraldehyde3-phosphate | cytosol | 4.1.2.13 | - | -